Ubiquinone biosynthesis in Waddlia chondrophila WSU 86-1044

Genome GCF_000092785.1 (Chlamydiota); 1 of 9 orthologous groups present.

- UbiG, 2-polyprenyl-6-hydroxyphenol methylase (COG2227; EC 2.1.1.222): WCW_RS00785 (WP_013181267.1, 200 aa), WCW_RS02550 (WP_041941484.1, 302 aa), WCW_RS04515 (WP_041941523.1, 379 aa), WCW_RS04520 (WP_013182009.1, 305 aa)
  a 3-(all-trans-polyprenyl)benzene-1,2-diol + S-adenosyl-L-methionine = a 2-methoxy-6-(all-trans-polyprenyl)phenol + S-adenosyl-L-homocysteine + H(+)
Not found in this genome: UbiC (COG3161), UbiA (COG0382), UbiD (COG0043), UbiX (COG0163), UbiH (COG0654), AarF (COG0661), COQ7 (COG2941), COQ4 (COG5031)
